Pathway: Phosphotransferase system (PTS) - Rodentibacter abscessus
KEGG pathway rabs02060
Organism: Rodentibacter abscessus (Prokaryotes > Bacteria > other Gammaproteobacteria > Rodentibacter)
Derived from the reference map by orthology, which does not show that the pathway is active here.
Only part of this genome's gene assignments is listed here.
Class: Environmental Information Processing > Membrane transport

[Interactions and regulation (reference wiring, genes placed by orthology)]
  ptsI activates THUN1654_01330 [ptsH] by phosphorylation.
  THUN1654_01330 [ptsH] activates the complex of crr + THUN1654_16790 [ptsG], nagE, crr, THUN1654_00340 [scrA], the complex of treB + crr, THUN1654_12190 [mtlA], the complex of THUN1654_20250 [manZ] + manY + manX, the complex of THUN1654_02630 [srlE] + srlB + THUN1654_02620 [srlA] and the complex of THUN1654_19760 [ulaA] + THUN1654_13580 [ulaC] + THUN1654_13590 [ulaB]/THUN1654_19750 [ulaB] by phosphorylation.
  The complex of crr + THUN1654_16790 [ptsG] is linked to D-Glucose 6-phosphate (relation type not given).
  The complex of THUN1654_20250 [manZ] + manY + manX is linked to D-Mannose 6-phosphate (relation type not given).
  nagE is linked to N-Acetyl-D-glucosamine 6-phosphate (relation type not given).
  crr is linked to Maltose 6'-phosphate/D-Glucose 6-phosphate (relation type not given).
  THUN1654_00340 [scrA] is linked to Sucrose 6-phosphate (relation type not given).
  crr is linked to Arbutin 6-phosphate/Salicin 6-phosphate/6-Phospho-beta-D-glucosyl-(1,4)-D-glucose (relation type not given).
  crr is linked to N-Acetylmuramic acid 6-phosphate (relation type not given).
  The complex of treB + crr is linked to alpha,alpha'-Trehalose 6-phosphate (relation type not given).
  The complex of THUN1654_02630 [srlE] + srlB + THUN1654_02620 [srlA] is linked to Sorbitol 6-phosphate (relation type not given).
  THUN1654_12190 [mtlA] is linked to D-Mannitol 1-phosphate (relation type not given).
  The complex of THUN1654_19760 [ulaA] + THUN1654_13580 [ulaC] + THUN1654_13590 [ulaB]/THUN1654_19750 [ulaB] is linked to L-Ascorbate 6-phosphate (relation type not given).
  ptsI activates fruB/THUN1654_01330 [ptsH] by phosphorylation.
  fruB/THUN1654_01330 [ptsH] activates THUN1654_15390 [fruA] by phosphorylation.
  D-Glucose is linked to the complex of crr + THUN1654_16790 [ptsG] (relation type not given).
  D-Mannose is linked to the complex of THUN1654_20250 [manZ] + manY + manX (relation type not given).
  fruK is linked to beta-D-Fructose 1,6-bisphosphate (relation type not given).
  N-Acetyl-D-glucosamine is linked to nagE (relation type not given).
  Maltose/D-Glucose is linked to crr (relation type not given).
  Sucrose is linked to THUN1654_00340 [scrA] (relation type not given).
  Arbutin/Salicin/Cellobiose is linked to crr (relation type not given).
  Nitrogen is linked to ptsN (relation type not given).
  alpha,alpha-Trehalose is linked to the complex of treB + crr (relation type not given).
  N-Acetylmuramate is linked to crr (relation type not given).
  D-Sorbitol is linked to the complex of THUN1654_02630 [srlE] + srlB + THUN1654_02620 [srlA] (relation type not given).
  Mannitol is linked to THUN1654_12190 [mtlA] (relation type not given).
  Ascorbate is linked to the complex of THUN1654_19760 [ulaA] + THUN1654_13580 [ulaC] + THUN1654_13590 [ulaB]/THUN1654_19750 [ulaB] (relation type not given).

[Genes]
  fruK (THUN1654_15400): 1-phosphofructokinase [K00882; EC 2.7.1.56]
  THUN1654_15390: fructose-specific PTS transporter subunit EIIC [K02770; EC 2.7.1.202]
  crr (THUN1654_01350): (GenBank) PTS glucose transporter subunit IIA [K02777; EC 2.7.1.-]
  THUN1654_16790: PTS transporter subunit EIIC [K02779; EC 2.7.1.199]
  srlB (THUN1654_02640): (GenBank) PTS glucitol/sorbitol transporter subunit IIA [K02781; EC 2.7.1.198]
  THUN1654_02630: PTS glucitol/sorbitol transporter subunit IIB [K02782; EC 2.7.1.198]
  THUN1654_02620: PTS glucitol/sorbitol transporter subunit IIC [K02783]
  THUN1654_01330: HPr family phosphocarrier protein [K02784]
  manX (THUN1654_20270): (GenBank) PTS mannose transporter subunit IIAB [K02794; EC 2.7.1.191]
  manY (THUN1654_20260): (GenBank) PTS mannose transporter subunit IIC [K02795]
  THUN1654_20250: PTS mannose transporter subunit IID [K02796]
  THUN1654_12190: PTS mannitol transporter subunit IICBA [K02800; EC 2.7.1.197]
  nagE (THUN1654_16680): (GenBank) N-acetylglucosamine-specific PTS transporter subunit IIBC [K02804; EC 2.7.1.193]
  ptsN (THUN1654_08790): (GenBank) PTS IIA-like nitrogen regulatory protein PtsN [K02806; EC 2.7.1.-]
  THUN1654_00340: sucrose-specific PTS transporter subunit IIBC [K02810; EC 2.7.1.211]
  treB (THUN1654_19910): (GenBank) PTS trehalose transporter subunit IIBC [K02819; EC 2.7.1.201]
  THUN1654_13580: PTS sugar transporter subunit IIA [K02821; EC 2.7.1.194]
  THUN1654_13590: PTS ascorbate-specific subunit IIBC [K02822; EC 2.7.1.194]
  THUN1654_19750: PTS sugar transporter subunit IIB [K02822; EC 2.7.1.194]
  THUN1654_19760: PTS ascorbate transporter subunit IIC [K03475]
  ptsI (THUN1654_01340): (GenBank) phosphoenolpyruvate-protein phosphotransferase PtsI [K08483; EC 2.7.3.9]
  fruB (THUN1654_15410): (GenBank) fused PTS fructose transporter subunit IIA/HPr protein [K11183; EC 2.7.1.202]
  THUN1654_13080: PTS transporter subunit IIBC [K20108; EC 2.7.1.208]
